# MicroRNAs in cancer - Orcinus orca (killer whale)
KEGG pathway oor05206
Organism: Orcinus orca (killer whale) (Eukaryotes > Animals > Mammals > Artiodactyla)
Derived from the reference map by orthology, which does not show that the pathway is active here.
Class: Human Diseases > Cancer: overview

Genes:
  WNT3 (101279993): proto-oncogene Wnt-3 isoform X3 [K00312]
  WNT3A (101282623): protein Wnt-3a [K00312]
  HMOX1 (101282134): heme oxygenase 1 isoform X1 [K00510; EC 1.14.14.18]
  DNMT1 (101276033): DNA (cytosine-5)-methyltransferase 1 isoform X1 [K00558; EC 2.1.1.37]
  PIK3CA (101278075): phosphatidylinositol 4,5-bisphosphate 3-kinase catalytic subunit alpha isoform [K00922; EC 2.7.1.153]
  PIK3CD (101278974): phosphatidylinositol 4,5-bisphosphate 3-kinase catalytic subunit delta isoform isoform X2 [K00922; EC 2.7.1.153]
  PIK3CB (101283011): phosphatidylinositol 4,5-bisphosphate 3-kinase catalytic subunit beta isoform isoform X1 [K00922; EC 2.7.1.153]
  PTEN (101289838): phosphatidylinositol 3,4,5-trisphosphate 3-phosphatase and dual-specificity protein phosphatase PTEN [K01110; EC 3.1.3.16, 3.1.3.48, 3.1.3.67]
  PLCG1 (101281412): 1-phosphatidylinositol 4,5-bisphosphate phosphodiesterase gamma-1 isoform X1 [K01116; EC 3.1.4.11]
  PLAU (101281249): urokinase-type plasminogen activator isoform X3 [K01348; EC 3.4.21.73]
  MMP9 (101277919): matrix metalloproteinase-9 [K01403; EC 3.4.24.35]
  GLS (101272028): glutaminase kidney isoform, mitochondrial isoform X2 [K01425; EC 3.5.1.2]
  GLS2 (101280405): glutaminase liver isoform, mitochondrial isoform X1 [K01425; EC 3.5.1.2]
  APC (101275920): adenomatous polyposis coli protein isoform X1 [K02085]
  APC2 (101276919): adenomatous polyposis coli protein 2 isoform X4 [K02085]
  CDK6 (101271733): cyclin-dependent kinase 6 [K02091; EC 2.7.11.22]
  BCL2 (101276750): apoptosis regulator Bcl-2 [K02161]
  BCL2L2 (101279353): apoptosis regulator BCL-W [K02163]
  CASP3 (101289847): caspase-3 isoform X2 [K02187; EC 3.4.22.56]
  FZD3 (101285690): frizzled-3 isoform X2 [K02329]
  MCL1 (101289701): myeloid leukemia cell differntiation protein MCL-1 [K02539]
  NFKB1 (101279857): nuclear factor NF-kappa-B p105 subunit isoform X1 [K02580]
  NOTCH1 (101283560): neurogenic locus notch homolog protein 1 [K02599]
  PIK3R3 (101277568): phosphatidylinositol 3-kinase regulatory subunit gamma isoform X1 [K02649]
  PIK3R2 (101281352): phosphatidylinositol 3-kinase regulatory subunit beta isoform X2 [K02649]
  PIK3R1 (101285437): phosphatidylinositol 3-kinase regulatory subunit alpha isoform X1 [K02649]
  PRKCA (101276350): protein kinase C alpha type [K02677; EC 2.7.11.13]
  101271947: GTPase HRas-like isoform X4 [K02833]
  HRAS (101286301): GTPase HRas isoform X2 [K02833]
  SOS2 (101284580): son of sevenless homolog 2 isoform X2 [K03099]
  SOS1 (101286587): son of sevenless homolog 1 isoform X1 [K03099]
  105748221: son of sevenless [K03099]
  PDGFA (101287211): platelet-derived growth factor subunit A isoform X1 [K04359]
  EGFR (101275398): epidermal growth factor receptor isoform X2 [K04361; EC 2.7.10.1]
  PDGFRA (101269459): platelet-derived growth factor receptor alpha [K04363; EC 2.7.10.1]
  GRB2 (101271441): growth factor receptor-bound protein 2 [K04364]
  RAF1 (101272984): RAF proto-oncogene serine/threonine-protein kinase isoform X1 [K04366; EC 2.7.11.1]
  MAP2K1 (101286388): dual specificity mitogen-activated protein kinase kinase 1 [K04368; EC 2.7.12.2]
  MAP2K2 (101287162): dual specificity mitogen-activated protein kinase kinase 2 isoform X1 [K04369; EC 2.7.12.2]
  MAPK1 (101273287): mitogen-activated protein kinase 1 isoform X1 [K04371; EC 2.7.11.24]
  MAPK3 (101289394): mitogen-activated protein kinase 3 [K04371; EC 2.7.11.24]
  MYC (101274490): myc proto-oncogene protein [K04377]
  STMN1 (101281560): stathmin 1 [K04381]
  CRKL (101270546): crk-like protein [K04438]
  CRK (101284062): adapter molecule crk isoform X1 [K04438]
  RPS6KA5 (101286651): ribosomal protein S6 kinase alpha-5 isoform X1 [K04445; EC 2.7.11.1]
  TP53 (101285670): cellular tumor antigen p53 isoform X2 [K04451]
  MAPK7 (101284808): mitogen-activated protein kinase 7 isoform X1 [K04464; EC 2.7.11.24]
  CREBBP (101281894): CREB-binding protein isoform X2 [K04498; EC 2.3.1.48]
  EP300 (101287751): histone acetyltransferase p300 [K04498; EC 2.3.1.48]
  CCND1 (101273294): G1/S-specific cyclin-D1 isoform X2 [K04503]
  RHOA (101273830): transforming protein RhoA [K04513]
  ROCK1 (101278979): rho-associated protein kinase 1 isoform X1 [K04514; EC 2.7.11.39]
  BMPR2 (101276638): bone morphogenetic protein receptor type-2 isoform X1 [K04671; EC 2.7.11.30]
  STAT3 (101281369): signal transducer and activator of transcription 3 isoform X1 [K04692]
  SOCS1 (101289479): suppressor of cytokine signaling 1 [K04694]
  101273819: LOW QUALITY PROTEIN: serine/threonine-protein kinase pim-1-like [K04702; EC 2.7.11.1]
  PIM1 (101286439): serine/threonine-protein kinase pim-1 [K04702; EC 2.7.11.1]
  ATM (101271555): serine-protein kinase ATM isoform X1 [K04728; EC 2.7.11.1]
  ERBB2 (101283619): receptor tyrosine-protein kinase erbB-2 isoform X1 [K05083; EC 2.7.10.1]
  ERBB3 (101288152): receptor tyrosine-protein kinase erbB-3 isoform X1 [K05084; EC 2.7.10.1]
  PDGFRB (101272795): platelet-derived growth factor receptor beta isoform X1 [K05089; EC 2.7.10.1]
  FGFR3 (101273169): fibroblast growth factor receptor 3 isoform X6 [K05094; EC 2.7.10.1]
  MET (101280136): hepatocyte growth factor receptor isoform X1 [K05099; EC 2.7.10.1]
  VEGFA (101279969): vascular endothelial growth factor A isoform X3 [K05448]
  EFNA5 (101270772): ephrin-A5 isoform X1 [K05462]
  EFNA1 (101273504): ephrin-A1 isoform X4 [K05462]
  EFNA3 (101273928): ephrin-A3 isoform X1 [K05462]
  EFNA4 (101274162): ephrin-A4 isoform X2 [K05462]
  EFNA2 (101289545): ephrin-A2 [K05462]
  ABCB1 (101279434): ATP-dependent translocase ABCB1 [K05658; EC 7.6.2.2]
  ABCC1 (101289237): multidrug resistance-associated protein 1 isoform X2 [K05665; EC 7.6.2.3]
  PAK4 (101278812): serine/threonine-protein kinase PAK 4 [K05734; EC 2.7.11.1]
  RDX (101290253): radixin [K05762]
  PLCG2 (101285216): 1-phosphatidylinositol 4,5-bisphosphate phosphodiesterase gamma-2 [K05859; EC 3.1.4.11]
  CDC25B (101285059): M-phase inducer phosphatase 2 isoform X1 [K05866; EC 3.1.3.48]
  CDC25C (101276884): M-phase inducer phosphatase 3 isoform X1 [K05867; EC 3.1.3.48]
  HDAC1 (101271170): histone deacetylase 1 isoform X2 [K06067; EC 3.5.1.98]
  HDAC2 (101277640): histone deacetylase 2 [K06067; EC 3.5.1.98]
  101286776: LOW QUALITY PROTEIN: histone deacetylase 2-like [K06067; EC 3.5.1.98]
  TNN (101277758): tenascin-N [K06252]
  TNR (101278474): tenascin-R [K06252]
  TNXB (101278708): tenascin-X isoform X11 [K06252]
  TNC (101284395): tenascin isoform X1 [K06252]
  CD44 (101274555): CD44 antigen isoform X20 [K06256]
  SHC1 (101276908): SHC-transforming protein 1 isoform X2 [K06279]
  ITGA5 (101275353): integrin alpha-5 [K06484]
  ITGB3 (101275188): integrin beta-3 [K06493]
  ABL1 (101281151): tyrosine-protein kinase ABL1 isoform X1 [K06619; EC 2.7.10.2]
  E2F3 (101269392): transcription factor E2F3 isoform X1 [K06620]
  101276268: cyclin-dependent kinase inhibitor 2A isoform X1 [K06621]
  CDKN1B (101287264): cyclin-dependent kinase inhibitor 1B [K06624]
  CDKN1A (101288384): cyclin-dependent kinase inhibitor 1 [K06625]
  CCNE1 (101272657): G1/S-specific cyclin-E1 [K06626]
  CCNE2 (101285614): G1/S-specific cyclin-E2 isoform X1 [K06626]
  MDM2 (101286234): E3 ubiquitin-protein ligase Mdm2 isoform X1 [K06643; EC 2.3.2.27]
  CDC25A (101282274): M-phase inducer phosphatase 1 isoform X1 [K06645; EC 3.1.3.48]
  IRS2 (101276950): insulin receptor substrate 2 isoform X2 [K07187]
  MTOR (101284249): serine/threonine-protein kinase mTOR isoform X1 [K07203; EC 2.7.11.1]
  RPTOR (101290397): regulatory-associated protein of mTOR isoform X5 [K07204]
  IKBKB (101285763): inhibitor of nuclear factor kappa-B kinase subunit beta isoform X1 [K07209; EC 2.7.11.10]
  101289532: cytochrome P450 1B1 [K07410; EC 1.14.14.1]
  101271151: 1,25-dihydroxyvitamin D(3) 24-hydroxylase, mitochondrial [K07436; EC 1.14.15.16]
  VIM (101283435): vimentin [K07606]
  KRAS (101281897): GTPase KRas isoform X2 [K07827]
  NRAS (101276138): GTPase NRas [K07828]
  MMP16 (101286903): matrix metalloproteinase-16 [K07996; EC 3.4.24.-]
  EZR (101281430): ezrin [K08007]
  DDIT4 (101271609): DNA-damage-inducible transcript 4 [K08270]
  ST14 (101274463): suppressor of tumorigenicity 14 protein isoform X2 [K08670; EC 3.4.21.109]
  HMGA2 (101270963): high mobility group protein HMGI-C [K09283]
  HOXD10 (101279288): homeobox protein Hox-D10 isoform X2 [K09295]
  ZEB1 (101289980): zinc finger E-box-binding homeobox 1 [K09299]
  E2F2 (101286856): transcription factor E2F2 isoform X1 [K09389]
  RASSF1 (101278548): ras association domain-containing protein 1 isoform X1 [K09850]
  MDM4 (101282024): protein Mdm4 isoform X1 [K10127]
  SERPINB5 (101277821): serpin B5 [K10139]
  CCNG1 (101288558): cyclin-G1 [K10145]
  125965380: cyclin-G1-like isoform X1 [K10145]
  TP63 (101287998): tumor protein 63 isoform X1 [K10149]
  CCND2 (101274693): G1/S-specific cyclin-D2 [K10151]
  TPM1 (101283240): tropomyosin 1 [K10373]
  UBE2I (101285344): SUMO-conjugating enzyme UBC9 [K10577]
  BRCA1 (101269506): breast cancer type 1 susceptibility protein isoform X9 [K10605; EC 2.3.2.27]
  HDAC4 (101271394): histone deacetylase 4 isoform X1 [K11406; EC 3.5.1.98]
  HDAC5 (101280818): histone deacetylase 5 isoform X6 [K11406; EC 3.5.1.98]
  SIRT1 (101279007): NAD-dependent protein deacetylase sirtuin-1 isoform X2 [K11411; EC 2.3.1.286]
  EZH2 (101280796): histone-lysine N-methyltransferase EZH2 isoform X2 [K11430; EC 2.1.1.356]
  BMI1 (101270487): polycomb complex protein BMI-1 [K11459]
  DICER1 (101276130): LOW QUALITY PROTEIN: endoribonuclease Dicer [K11592; EC 3.1.26.-]
  PTGS2 (101270299): prostaglandin G/H synthase 2 [K11987; EC 1.14.99.1]
  TRIM71 (101271294): E3 ubiquitin-protein ligase TRIM71 [K12035; EC 2.3.2.27]
  MARCKS (101277884): myristoylated alanine-rich C-kinase substrate [K12561]
  101282010: heterogeneous nuclear ribonucleoprotein K [K12886]
  HNRNPK (101287035): heterogeneous nuclear ribonucleoprotein K [K12886]
  TGFB2 (101276254): transforming growth factor beta-2 proprotein isoform X1 [K13376]
  SLC7A1 (101280969): solute carrier family 7 (cationic amino acid transporter), member 1 [K13863]
  BAK1 (101281395): bcl-2 homologous antagonist/killer isoform X2 [K14021]
  SLC45A3 (101276643): solute carrier family 45, member 3 [K15379]
  IRS1 (101271463): insulin receptor substrate 1 [K16172]
  BCL2L11 (101273293): bcl-2-like protein 11 isoform X1 [K16341]
  THBS1 (101283920): thrombospondin-1 [K16857]
  PDCD4 (101271484): programmed cell death protein 4 [K16865]
  TIMP3 (101279047): metalloproteinase inhibitor 3 [K16866]
  SPRY2 (101280416): protein sprouty homolog 2 [K17383]
  PDGFB (101281603): platelet-derived growth factor subunit B isoform X2 [K17386]
  KIF23 (101271692): kinesin-like protein KIF23 isoform X3 [K17387]
  CDCA5 (101284371): sororin [K17390]
  IGF2BP1 (101272304): insulin-like growth factor 2 mRNA-binding protein 1 [K17391]
  DNMT3A (101285073): DNA (cytosine-5)-methyltransferase 3A isoform X1 [K17398; EC 2.1.1.37]
  ZFPM2 (101276807): zinc finger protein ZFPM2 [K17442]
  SHC4 (101289594): SHC-transforming protein 4 isoform X4 [K17449]
  E2F1 (101275686): transcription factor E2F1 isoform X1 [K17454]
  BMF (101282332): Bcl-2-modifying factor [K17460]
  RECK (101274671): reversion-inducing-cysteine-rich protein with kazal motifs [K17461]
  PRKCE (101276402): protein kinase C epsilon type isoform X1 [K18050; EC 2.7.11.13]
  PRKCB (101277002): protein kinase C beta type isoform X1 [K19662; EC 2.7.11.13]
  PRKCG (101276418): protein kinase C gamma type isoform X1 [K19663; EC 2.7.11.13]
  NOTCH2 (101285038): neurogenic locus notch homolog protein 2 isoform X1 [K20994]
  NOTCH3 (101278097): neurogenic locus notch homolog protein 3 isoform X2 [K20995]
  NOTCH4 (101275066): neurogenic locus notch homolog protein 4 [K20996]
  FSCN1 (101277424): fascin [K23551]
  ZEB2 (101281642): zinc finger E-box-binding homeobox 2 isoform X1 [K23560]
  SOX4 (101290214): transcription factor SOX-4 isoform X1 [K23581]
  FOXP1 (101279125): forkhead box protein P1 isoform X1 [K23582]
